MapMan bin: RNA processing > organelle machinery > RNA modification > tRNA modification > GTPase (TrmE)
Species: Avicennia marina
Database: MapMan bin assignment (PLAZA 5.0)
Identifier: 16.11.3.1.2
Parent bin: RNA processing > organelle machinery > RNA modification > tRNA modification

Genes assigned to this bin (1):
- MSTRG.960
